UDP-alpha-D-xylose biosynthesis in Thioclava pacifica DSM 10166

Class: Nucleotide-sugar biosynthesis. Proteins placed by automatic annotation (unreviewed entries).

Other members. Genes: TP2_11480 (A0A074J7E0), TP2_17395 (A0A074JFR5), TP2_00625 (A0A074K3C4)
